A KEGG organism pathway
Organism: Mycoplasma nasistruthionis (Prokaryotes > Bacteria > Mycoplasmatota > Mycoplasma)
Derived from the reference map by orthology, which does not show that the pathway is active here.

Interactions and regulation (reference wiring, genes placed by orthology):
D-Glucose is linked to FG904_00765 [crr] (relation type not given).
FG904_00765 [crr] is linked to D-Glucose 6-phosphate (relation type not given).
FG904_01285 [ptsH] activates FG904_00765 [crr] by phosphorylation.
FG904_00765 [crr] is linked to Maltose 6'-phosphate/D-Glucose 6-phosphate (relation type not given).
FG904_00765 [crr] is linked to Arbutin 6-phosphate/Salicin 6-phosphate/6-Phospho-beta-D-glucosyl-(1,4)-D-glucose (relation type not given).
FG904_00765 [crr] is linked to N-Acetylmuramic acid 6-phosphate (relation type not given).
FG904_00765 [crr] is linked to alpha,alpha'-Trehalose 6-phosphate (relation type not given).
Maltose/D-Glucose is linked to FG904_00765 [crr] (relation type not given).
Arbutin/Salicin/Cellobiose is linked to FG904_00765 [crr] (relation type not given).
alpha,alpha-Trehalose is linked to FG904_00765 [crr] (relation type not given).
N-Acetylmuramate is linked to FG904_00765 [crr] (relation type not given).

Genes:
FG904_01285: HPr family phosphocarrier protein [K02784]
FG904_00765: PTS glucose transporter subunit IIABC [K02777; EC 2.7.1.-]

This pathway is Phosphotransferase system (PTS) - Mycoplasma nasistruthionis.
KEGG pathway mnh02060
Class: Environmental Information Processing > Membrane transport

The phosphoenolpyruvate (PEP)-dependent phosphotransferase system (PTS) is a major mechanism used by bacteria for uptake of carbohydrates, particularly hexoses, hexitols, and disaccharides, where the source of energy is from PEP. The PTS consists of two general components, enzyme I (EI) and histidine phosphocarrier protein (HPr), and of membrane-bound sugar specific permeases (enzymes II). Each enzyme II (EII) complex consists of one or two hydrophobic integral membrane domains (domains C and D) and two hydrophilic domains (domains A and B). EII complexes may exist as distinct proteins or as a single multidomain protein. The PTS catalyzes the uptake of carbohydrates and their conversion into their respective phosphoesters during transport. There are four successive phosphoryl transfers in the PTS. Initial autophosphorylation of EI, using PEP as a substrate, is followed by transfer of the phosphoryl group from EI to HPr. EIIA catalyzes the self-phosphoryl transfer from HPr after which the phosphoryl group is transferred to histidine or cysteine residues of EIIB. The sugar is transported through the membrane-bound EIIC and is phosphorylated by the appropriate sugar-specific EIIB.
